# Nicotinate and nicotinamide metabolism - Myroides odoratus
KEGG pathway moa00760
Organism: Myroides odoratus (Prokaryotes > Bacteria > Bacteroidota > Myroides)
Projected from a reference pathway through KEGG orthologs, so not all of it need apply to this organism.
Class: Metabolism > Metabolism of cofactors and vitamins

[NAD biosynthesis, aspartate => quinolinate => NAD (module M00115, partly present)]
(1) L-Aspartate => Iminoaspartate. Reaction R00481 or R07410 or R07407. No gene is listed for this step.
(2) Iminoaspartate => Quinolinate. Reaction R04292. No gene is listed for this step.
(3) Quinolinate => Nicotinate D-ribonucleotide. Nicotinate D-ribonucleotide + Diphosphate + CO2 <=> Quinolinate + 5-Phospho-alpha-D-ribose 1-diphosphate (R03348, EC 2.4.2.19). Catalysed by nicotinate-nucleotide pyrophosphorylase (carboxylating): nadC (I6I89_02330).
(4) Nicotinate D-ribonucleotide <=> Deamino-NAD+. ATP + Nicotinate D-ribonucleotide <=> Diphosphate + Deamino-NAD+ (R03005, EC 2.7.7.18). Catalysed by nicotinate-nucleotide adenylyltransferase: I6I89_16375.
(5) Deamino-NAD+ => NAD+. ATP + Deamino-NAD+ + Ammonia <=> AMP + Diphosphate + NAD+ (R00189, EC 6.3.1.5). Catalysed by NAD+ synthase: nadE (I6I89_17945).

[Further reactions]
* Succinate semialdehyde => Succinate. Succinate semialdehyde + NAD+ + H2O <=> Succinate + NADH + H+ (R00713, EC 1.2.1.16). Catalysed by succinate-semialdehyde dehydrogenase / glutarate-semialdehyde dehydrogenase: I6I89_15535.
* Succinate semialdehyde => Succinate. Succinate semialdehyde + NADP+ + H2O <=> Succinate + NADPH + H+ (R00714, EC 1.2.1.16, 1.2.1.79). Catalysed by succinate-semialdehyde dehydrogenase / glutarate-semialdehyde dehydrogenase: I6I89_15535.
* Nicotinate D-ribonucleotide <=> Nicotinate. Nicotinate D-ribonucleotide + Diphosphate + ADP + Orthophosphate <=> Nicotinate + 5-Phospho-alpha-D-ribose 1-diphosphate + ATP + H2O + H+ (R01724, EC 6.3.4.21). Catalysed by nicotinate phosphoribosyltransferase: pncB (I6I89_03220).
* Nicotinate D-ribonucleotide => Nicotinate D-ribonucleoside. Nicotinate D-ribonucleotide + H2O <=> Nicotinate D-ribonucleoside + Orthophosphate (R03346, EC 3.1.3.5). Catalysed by 5'/3'-nucleotidase: surE (I6I89_14915).
* Nicotinate D-ribonucleoside <=> Nicotinate. Nicotinate D-ribonucleoside + Orthophosphate <=> Nicotinate + alpha-D-Ribose 1-phosphate + H+ (R02295, EC 2.4.2.1). Catalysed by purine-nucleoside phosphorylase: I6I89_12135.
* Nicotinamide => Nicotinate. Nicotinamide + H2O <=> Nicotinate + Ammonia (R01268, EC 3.5.1.19). Catalysed by nicotinamidase/pyrazinamidase: pncA (I6I89_04485).
* Nicotinamide D-ribonucleotide <=> NAD+. ATP + Nicotinamide D-ribonucleotide <=> Diphosphate + NAD+ (R00137, EC 2.7.7.18). Catalysed by nicotinate-nucleotide adenylyltransferase: I6I89_16375.
* NAD+ => NADP+. ATP + NAD+ <=> ADP + NADP+ (R00104, EC 2.7.1.23). Catalysed by NAD+ kinase: I6I89_14015.
* NAD+ => Nicotinamide. NAD+ + Histone N6-acetyl-L-lysine + H2O <=> Nicotinamide + Histone-L-lysine + O-Acetyl-ADP-ribose + H+ (R10633, EC 2.3.1.286). Catalysed by NAD-dependent protein deacetylase/lipoamidase: I6I89_04625.
* NAD+ => Nicotinamide. NAD+ + Protein N6-acetyl-L-lysine + H2O <=> Nicotinamide + Protein lysine + O-Acetyl-ADP-ribose + H+ (R10634, EC 2.3.1.286). Catalysed by NAD-dependent protein deacetylase/lipoamidase: I6I89_04625.
* Nicotinamide D-ribonucleotide => Nicotinamide-beta-riboside. Nicotinamide D-ribonucleotide + H2O <=> Nicotinamide-beta-riboside + Orthophosphate (R02323, EC 3.1.3.5). Catalysed by 5'/3'-nucleotidase: surE.
* Nicotinamide-beta-riboside <=> Nicotinamide. Nicotinamide-beta-riboside + Orthophosphate <=> Nicotinamide + alpha-D-Ribose 1-phosphate (R02294, EC 2.4.2.1). Catalysed by purine-nucleoside phosphorylase: I6I89_12135.
